Organism: Spongiactinospora gelatinilytica. Proteins placed by automatic annotation (unreviewed entries).

Member. Genes: C1I98_09435 (A0A2W2HMP1)
  1,2-di-(9Z-octadecenoyl)-sn-glycero-3-cytidine-5'-diphosphate + 1D-myo-inositol 3-phosphate = 1,2-di-(9Z-octadecenoyl)-sn-glycero-3-phospho-(1D-myo-inositol-3-phosphate) + CMP + H(+) [RHEA:61216]
  a CDP-1,2-diacyl-sn-glycerol + 1D-myo-inositol 3-phosphate = a 1,2-diacyl-sn-glycero-3-phospho-(1D-myo-inositol-3-phosphate) + CMP + H(+) [RHEA:60504]

Pathway: phosphatidylinositol phosphate biosynthesis (phospholipid metabolism) in Spongiactinospora gelatinilytica.
